# Tlk2
Organism: Mus musculus (translated from human by orthology)
Identifier: O55047
Protein name: Serine/threonine-protein kinase tousled-like 2

Regulation collected from pathway and interaction resources:
1. Tlk1 (Serine/threonine-protein kinase tousled-like 1) acts on Tlk2 [HINT, HPRD, PhosphoPoint; PMID 32707033, 33323470, 33961781, 35271311, 36950384, 10523312]
2. Chek1 (Serine/threonine-protein kinase Chk1) inhibits Tlk2 [PhosphoSite, SIGNOR, SPIKE, iPTMnet; PMID 12955071, 12660173, 20068082]
3. Ar (Androgen receptor) regulates transcription of Tlk2 [HTRIdb; PMID 20610535]
4. Phosphorylation at Ser687 by Chek1 [PhosphoSite]
5. Binding partners, no direction known: Tlk2 [HINT, HPRD, HuRI; PMID 35136069, 10523312]